A KEGG organism pathway
Organism: Borrelia afzelii (FLI) (Prokaryotes > Bacteria > Spirochaetota > Borreliella)
Projected from a reference pathway through KEGG orthologs, so not all of it need apply to this organism.

Reactions:
* Acetyl-CoA <=> Acetoacetyl-CoA. 2 Acetyl-CoA <=> CoA + Acetoacetyl-CoA (R00238, EC 2.3.1.9). Catalysed by acetyl-CoA C-acetyltransferase: fadA (BAPKO_0110).
* Acetyl-CoA + Acetoacetyl-CoA => (S)-3-Hydroxy-3-methylglutaryl-CoA. (S)-3-Hydroxy-3-methylglutaryl-CoA + CoA <=> Acetyl-CoA + H2O + Acetoacetyl-CoA (R01978, EC 2.3.3.10). Catalysed by hydroxymethylglutaryl-CoA synthase: BAPKO_0727.

Name of this pathway: Valine, leucine and isoleucine degradation - Borrelia afzelii (FLI)
KEGG pathway baf00280
Class: Metabolism > Amino acid metabolism
